# Photosynthesis > photophosphorylation > chlororespiration > NADH dehydrogenase-like (NDH) complex > assembly and maintenance > assembly factor (CRR42)

Organism: Physcomitrium patens
Source: MapMan bin assignment (MapMan store resource 542)

Genes assigned to this bin (1):
- pp3c3_19300v3.1

Identifier: 1.1.8.1.6.9
Parent bin: Photosynthesis > photophosphorylation > chlororespiration > NADH dehydrogenase-like (NDH) complex > assembly and maintenance
